Organism: Cereibacter changlensis JA139. Proteins placed by automatic annotation (unreviewed entries).

Member: D-alanine--D-alanine ligase (EC 6.3.2.4). Genes: ddl (C5F48_06275, A0A2T4JXJ5)
  2 D-alanine + ATP = D-alanyl-D-alanine + ADP + phosphate + H(+) [RHEA:11224]
Member: UDP-N-acetylmuramate dehydrogenase (EC 1.3.1.98). Genes: murB (C5F48_06280, A0A2T4JXK3)
  UDP-N-acetyl-alpha-D-muramate + NADP(+) = UDP-N-acetyl-3-O-(1-carboxyvinyl)-alpha-D-glucosamine + NADPH + H(+) [RHEA:12248]
Member: glutamate racemase (EC 5.1.1.3). Genes: murI (C5F48_00980, A0A2T4K0F5)
  L-glutamate = D-glutamate [RHEA:12813]
Member: UDP-N-acetylglucosamine 1-carboxyvinyltransferase (EC 2.5.1.7). Genes: murA (C5F48_05575, A0A2T4JXW1)
  phosphoenolpyruvate + UDP-N-acetyl-alpha-D-glucosamine = UDP-N-acetyl-3-O-(1-carboxyvinyl)-alpha-D-glucosamine + phosphate [RHEA:18681]
Member: UDP-N-acetylmuramate--L-alanine ligase (EC 6.3.2.8). Genes: murC (C5F48_06295, A0A2T4JY13)
  UDP-N-acetyl-alpha-D-muramate + L-alanine + ATP = UDP-N-acetyl-alpha-D-muramoyl-L-alanine + ADP + phosphate + H(+) [RHEA:23372]
Member: UDP-N-acetylmuramoyl-L-alanyl-D-glutamate--2,6-diaminopimelate ligase (EC 6.3.2.13). Genes: murE (C5F48_19760, A0A2T4JQ22)
  UDP-N-acetyl-alpha-D-muramoyl-L-alanyl-D-glutamate + meso-2,6-diaminopimelate + ATP = UDP-N-acetyl-alpha-D-muramoyl-L-alanyl-gamma-D-glutamyl-meso-2,6-diaminopimelate + ADP + phosphate + H(+) [RHEA:23676]
Member: peptidoglycan glycosyltransferase (EC 2.4.99.28). Genes: C5F48_09060 (A0A2T4JVZ7), pbpC (C5F48_05170, A0A2T4JY55), mrdB (C5F48_02840, A0A2T4JZJ3), mtgA (C5F48_00200, A0A2T4K0P5)
  [GlcNAc-(1->4)-Mur2Ac(oyl-L-Ala-gamma-D-Glu-L-Lys-D-Ala-D-Ala)](n)-di-trans,octa-cis-undecaprenyl diphosphate + beta-D-GlcNAc-(1->4)-Mur2Ac(oyl-L-Ala-gamma-D-Glu-L-Lys-D-Ala-D-Ala)-di-trans,octa-cis-undecaprenyl diphosphate = [GlcNAc-(1->4)-Mur2Ac(oyl-L-Ala-gamma-D-Glu-L-Lys-D-Ala-D-Ala)](n+1)-di-trans,octa-cis-undecaprenyl diphosphate + di-trans,octa-cis-undecaprenyl diphosphate + H(+) [RHEA:23708]
Member: UDP-N-acetylmuramoyl-tripeptide--D-alanyl-D-alanine ligase (EC 6.3.2.10). Genes: murF (C5F48_19755, A0A2T4JQ39)
  D-alanyl-D-alanine + UDP-N-acetyl-alpha-D-muramoyl-L-alanyl-gamma-D-glutamyl-meso-2,6-diaminopimelate + ATP = UDP-N-acetyl-alpha-D-muramoyl-L-alanyl-gamma-D-glutamyl-meso-2,6-diaminopimeloyl-D-alanyl-D-alanine + ADP + phosphate + H(+) [RHEA:28374]
Member: phospho-N-acetylmuramoyl-pentapeptide-transferase (EC 2.7.8.13). Genes: mraY (C5F48_19750, A0A2T4JQI0)
  UDP-N-acetyl-alpha-D-muramoyl-L-alanyl-gamma-D-glutamyl-meso-2,6-diaminopimeloyl-D-alanyl-D-alanine + di-trans,octa-cis-undecaprenyl phosphate = di-trans,octa-cis-undecaprenyl diphospho-N-acetyl-alpha-D-muramoyl-L-alanyl-D-glutamyl-meso-2,6-diaminopimeloyl-D-alanyl-D-alanine + UMP [RHEA:28386]
Other members. Genes: C5F48_18830 (A0A2T4JQJ2), C5F48_18845 (A0A2T4JQJ3), C5F48_12340 (A0A2T4JU66), C5F48_11190 (A0A2T4JUR0), C5F48_08475 (A0A2T4JWL5), mviN (C5F48_08310, A0A2T4JWN0), C5F48_08290 (A0A2T4JWT0), C5F48_07370 (A0A2T4JWT7), C5F48_04035 (A0A2T4JYY2), C5F48_03505 (A0A2T4JZ15), C5F48_00520 (A0A2T4K0S0), C5F48_00510 (A0A2T4K0U6)

Pathway: peptidoglycan biosynthesis (cell wall biogenesis) in Cereibacter changlensis JA139.
